Alpha-ribazole biosynthesis in Pelagovum pacificum

Class: Nucleoside biosynthesis. Proteins placed by automatic annotation (unreviewed entries).

Sub-pathway: alpha-ribazole from 5,6-dimethylbenzimidazole
Step 1 of 2: nicotinate-nucleotide--dimethylbenzimidazole phosphoribosyltransferase (EC 2.4.2.21). Genes: cobT (FHY64_06205, A0A5C5GH87)
  5,6-dimethylbenzimidazole + nicotinate beta-D-ribonucleotide = alpha-ribazole 5'-phosphate + nicotinate + H(+) [RHEA:11196]
